Solute transport > carrier-mediated transport > APC superfamily > AAAP family
Aquilegia oxysepala, MapMan bin assignment (PLAZA 5.0)

Identifier: 24.2.3.4
Parent bin: Solute transport > carrier-mediated transport > APC superfamily
Child terms with annotated genes: Solute transport > carrier-mediated transport > APC superfamily > AAAP family > amino acid transporter (AAP) (5); Solute transport > carrier-mediated transport > APC superfamily > AAAP family > amino acid transporter (LHT) (5); Solute transport > carrier-mediated transport > APC superfamily > AAAP family > proline transporter (ProT) (2); Solute transport > carrier-mediated transport > APC superfamily > AAAP family > amino acid transporter (ANT) (4); Solute transport > carrier-mediated transport > APC superfamily > AAAP family > auxin transporter (AUX/LAX) (3); Solute transport > carrier-mediated transport > APC superfamily > AAAP family > gamma-aminobutyric acid transporter (GAT) (5); Solute transport > carrier-mediated transport > APC superfamily > AAAP family > solute transporter (AAAP) (14)

Solute transport > carrier-mediated transport > APC superfamily > AAAP family > amino acid transporter (AAP) (5):
Aqoxy6G02188, Aqoxy4G02278, Aqoxy1G01931, Aqoxy3G04183, Aqoxy6G01500

Solute transport > carrier-mediated transport > APC superfamily > AAAP family > amino acid transporter (LHT) (5):
Aqoxy6G01835, Aqoxy6G00917, Aqoxy5G01416, Aqoxy3G00351, Aqoxy5G03529

Solute transport > carrier-mediated transport > APC superfamily > AAAP family > proline transporter (ProT) (2):
Aqoxy1G00758, Aqoxy5G03674

Solute transport > carrier-mediated transport > APC superfamily > AAAP family > amino acid transporter (ANT) (4):
Aqoxy6G01846, Aqoxy5G00998, Aqoxy4G01525, Aqoxy6G01605

Solute transport > carrier-mediated transport > APC superfamily > AAAP family > auxin transporter (AUX/LAX) (3):
Aqoxy2G00932, Aqoxy4G02624, Aqoxy6G02227

Solute transport > carrier-mediated transport > APC superfamily > AAAP family > gamma-aminobutyric acid transporter (GAT) (5):
Aqoxy1G00960, Aqoxy2G01467, Aqoxy2G01469, Aqoxy7G00144, Aqoxy7G02721

Solute transport > carrier-mediated transport > APC superfamily > AAAP family > solute transporter (AAAP) (14):
Aqoxy7G03189, Aqoxy2G04076, Aqoxy4G02173, Aqoxy1G01173_Aqoxy1G01174, Aqoxy3G03390, Aqoxy2G02278, Aqoxy2G03543, Aqoxy2G02283, Aqoxy7G03589, Aqoxy5G02904, Aqoxy3G00638, Aqoxy2G01796, Aqoxy3G00571, Aqoxy1G00896
